A KEGG organism pathway
Organism: Zeus faber (John dory) (Eukaryotes > Animals > Fishes > Zeiformes)
The steps and any description are KEGG's general ones. This genome's genes are matched to them by orthology.
Only part of this genome's gene assignments is listed here.

[Genes]
  thoc3 (307236276): THO complex subunit 3 [K12880]
  ncbp1 (307236047): nuclear cap-binding protein subunit 1 [K12882]
  LOC307240153 (307240153): protein transport protein SEC13 [K14004]
  LOC307244706 (307244706): protein transport protein SEC13 [K14004]
  nxt2 (307236176): NTF2-related export protein 1/2 [K14285]
  xpo1a (307229739): exportin-1 [K14290]
  xpo1b (307242604): exportin-1 [K14290]
  nup58 (307245114): nucleoporin p58/p45 [K14307]
  ndc1 (307238619): nucleoporin NDC1 [K14315]
  kpna5 (307234415): importin subunit alpha-6/7 [K15042]
  kpna6 (307236456): importin subunit alpha-6/7 [K15042]
  kpna7 (307228808): importin subunit alpha-1/8 [K15043]
  LOC307229293 (307229293): importin subunit alpha-1/8 [K15043]
  kpna2 (307236845): importin subunit alpha-1/8 [K15043]
  ddx19b (307229875): ATP-dependent RNA helicase DDX19/DBP5 [K18655; EC 5.6.2.7]
  ddx19a (307241609): ATP-dependent RNA helicase DDX19/DBP5 [K18655; EC 5.6.2.7]
  kpna4 (307235053): importin subunit alpha-4/3 [K23583]
  kpna3 (307244045): importin subunit alpha-4/3 [K23583]

Name of this pathway: Nucleocytoplasmic transport - Zeus faber (John dory)
KEGG pathway zfa03013
Class: Genetic Information Processing > Translation
